Organism: Glaesserella parasuis SH0165. Proteins placed by automatic annotation (unreviewed entries).

Sub-pathway: L-lactaldehyde and glycerone phosphate from L-fucose
Step 1 of 3: L-fucose isomerase (EC 5.3.1.25). Genes: fucI (HAPS_1526, B8F6Y0)
  L-fucose = L-fuculose [RHEA:17233]
Step 2 of 3: L-fuculokinase (EC 2.7.1.51). Genes: fucK (HAPS_1527, B8F6Y1)
  L-fuculose + ATP = L-fuculose 1-phosphate + ADP + H(+) [RHEA:12376]
Step 3 of 3: L-fuculose-phosphate aldolase (EC 4.1.2.17). Genes: fucA (HAPS_1529, B8F6Y3)
  L-fuculose 1-phosphate = (S)-lactaldehyde + dihydroxyacetone phosphate [RHEA:12933]

Pathway: L-fucose degradation (carbohydrate degradation) in Glaesserella parasuis SH0165.
